A KEGG organism pathway
Organism: Leisingera sp. NJS204 (Prokaryotes > Bacteria > Alphaproteobacteria > Leisingera)
Genes are placed on KEGG's reference pathway by orthology. The organism may not use every step.

## Genes
  ETW24_06545: transporter [K12340]
  ETW24_22045: type II secretion system protein GspD [K02453]
  ETW24_22035: type II secretion system F family protein [K02455]
  gspG (ETW24_21995): type II secretion system protein GspG [K02456]
  ETW24_22005: hypothetical protein [K02458]
  ETW24_22010: prepilin-type N-terminal cleavage/methylation domain-containing protein [K02459]
  ETW24_22015: hypothetical protein [K02460]
  ETW24_22020: hypothetical protein [K02461]
  ETW24_22040: type II/IV secretion system protein [K02454; EC 7.4.2.8]
  secD (ETW24_10840): protein translocase subunit SecD [K03072]
  secF (ETW24_10835): protein translocase subunit SecF [K03074]
  secE (ETW24_17535): preprotein translocase subunit SecE [K03073]
  secG (ETW24_06655): preprotein translocase subunit SecG [K03075]
  secY (ETW24_17310): preprotein translocase subunit SecY [K03076]
  yajC (ETW24_10845): preprotein translocase subunit YajC [K03210]
  yidC (ETW24_17170): membrane protein insertase YidC [K03217]
  secA (ETW24_19670): preprotein translocase subunit SecA [K03070; EC 7.4.2.8]
  ftsY (ETW24_06815): signal recognition particle-docking protein FtsY [K03110]
  secB (ETW24_19990): protein-export chaperone SecB [K03071]
  ETW24_00525: signal recognition particle protein [K03106; EC 3.6.5.4]
  ETW24_12590: Sec-independent protein translocase TatA [K03116]
  tatB (ETW24_12585): twin-arginine translocase subunit TatB [K03117]
  tatC (ETW24_12580): twin-arginine translocase subunit TatC [K03118]
  ETW24_23640: lytic transglycosylase, catalytic [K03194]
  ETW24_23600: VIRB2 type IV secretion [K03197]
  ETW24_23635: hypothetical protein [K03197]
  ETW24_23605: type IV secretion system protein VirB3 [K03198]
  ETW24_23630: type IV secretion system protein VirB3 [K03198]
  ETW24_22970: conjugal transfer protein TraF [K03200]
  virB5 (ETW24_23620): P-type DNA transfer protein VirB5 [K03200]
  ETW24_22980: conjugal transfer protein TrbG [K03204]
  virB9 (ETW24_23920): P-type conjugative transfer protein VirB9 [K03204]
  ETW24_23610: type IV secretion system protein [K03201]
  ETW24_23005: type IV secretion system protein [K03201]
  ETW24_22975: type IV secretion system protein [K03203]
  ETW24_23925: virB8 family protein [K03203]
  ETW24_23915: conjugal transfer protein TrbI [K03195]
  ETW24_22985: conjugal transfer protein [K03195]
  ETW24_23625: VirB4 family type IV secretion/conjugal transfer ATPase [K03199; EC 7.4.2.8]
  ETW24_22960: type IV secretion system protein B4 [K03199; EC 7.4.2.8]
  virB11 (ETW24_23910): P-type DNA transfer ATPase VirB11 [K03196; EC 7.4.2.8]
  ETW24_22990: type II secretion system protein E [K03196; EC 7.4.2.8]
  ETW24_23905: type IV secretory system conjugative DNA transfer family protein [K03205; EC 7.4.2.8]
  ETW24_17745: type IV secretory system conjugative DNA transfer family protein [K03205; EC 7.4.2.8]
  ETW24_23045: type VI secretion protein [K03205; EC 7.4.2.8]
  tssI (ETW24_21755): type VI secretion system tip protein VgrG [K11904]
  ETW24_21695: type VI secretion system tube protein Hcp [K11903]
  tssM (ETW24_21785): type VI secretion system membrane subunit TssM [K11891]
  tssL (ETW24_21780): type VI secretion system protein TssL [K11892]
  tssH (ETW24_21720): type VI secretion system ATPase TssH [K11907]
  tagH (ETW24_21770): type VI secretion system-associated FHA domain protein TagH [K11913]
  ETW24_21795: serine/threonine-protein phosphatase [K11915; EC 3.1.3.16]

Name of this pathway: Bacterial secretion system - Leisingera sp. NJS204
KEGG pathway lej03070
Class: Environmental Information Processing > Membrane transport

Gram-negative bacteria secrete a wide range of proteins whose functions include biogenesis of organelles, such as pilli and flagella, nutrient acquisition, virulence, and efflux of drugs and other toxins. Six distinct secretion systems have been shown to mediate protein export through the inner and outer membranes of Gram-negative bacteria. These pathways are highly conserved throughout the Gram-negative bacterial species. In Gram-positive bacteria, secreted proteins are commonly translocated across the single membrane by the Sec pathway or the two-arginine (Tat) pathway.
